78355.7 (emmamglass/ProbioticsAndWomensHealth): Chlorocyclohexane and chlorobenzene degradation
Organism: Streptomyces somaliensis
11 reactions and 9 genes.
The model file names no subsystems; reactions are grouped by the subsystem or pathway that their identifiers have in BiGG, VMH, KEGG or MetaCyc, so a group may be only a fragment of its pathway.
Identifiers like buz:AYM40_22975 are KEGG genes, often of other species, which seem to stand in for this genome's matching genes.

1. Chloroacetic acid halidohydrolase (rxn03599_c), EC 3.8.1.2, 3.8.1.3
   Chloroacetic acid + H2O <-> Cl- + Glycolate + H+  (cytosol)
   Genes: buz:AYM40_22975 or bcm:Bcenmc03_7003 or bdf:WI26_30480

2. LINB2-RXN (rxn20041_c), EC 3.8.1.5
   2,4,5-Trichloro-2,5-cyclohexadiene-1-ol + H2O <-> 2,5-Dichloro-2,5-cyclohexadiene-1,4-diol + H+ + Cl-  (cytosol)
   Genes: bum:AXG89_31710

3. 1,3,4,6-Tetrachloro-1,4-cyclohexadiene chlorohydrolase (rxn20040_c), EC 3.8.1.5
   1,3,4,6-Tetrachloro-1,4-cyclohexadiene + H2O <-> H+ + Cl- + 2,4,5-Trichloro-2,5-cyclohexadiene-1-ol  (cytosol)
   Genes: bum:AXG89_31710

4. beta-hexachlorocyclohexane halidohydrolase (rxn07484_c), EC 3.8.1.5
   beta-BHC + H2O <-> beta-2,3,4,5,6-Pentachlorocyclohexanol + H+ + Cl-  (cytosol)
   Genes: bum:AXG89_31710

5. beta-2,3,4,5,6-Pentachlorocyclohexanol halidohydrolase (rxn07485_c), EC 3.8.1.5
   H2O + beta-2,3,4,5,6-Pentachlorocyclohexanol <-> beta-2,3,5,6-Tetrachloro-1,4-cyclohexanediol + H+ + Cl-  (cytosol)
   Genes: bum:AXG89_31710

6. rxn03691 (rxn03691_c), EC 5.5.1.1
   3-Chloro-cis,cis-muconate + H+ <-> Protoanemonin + CO2 + Cl-  (cytosol)
   Genes: btrm:SAMEA390648702879

7. Protoanemonin lactonohydrolase (rxn03800_c), EC 3.1.1.45
   Protoanemonin + H2O <-> cis-Acetylacrylate + H+  (cytosol)
   Genes: agv:OJF2_09850 or saln:SALB1_1127 or gau:GAU_1240 or pbf:CFX0092_A0902

8. 4-carboxymethylenebut-2-en-4-olide lactonohydrolase (rxn38509_c), EC 3.1.1.45
   trans-4-Carboxymethylenebut-2-en-4-olide + H2O <-> Maleylacetate + H+  (cytosol)
   Genes: agv:OJF2_09850 or saln:SALB1_1127 or gau:GAU_1240 or pbf:CFX0092_A0902

9. 4-Carboxymethylenebut-2-en-4-olide lactonohydrolase (rxn38059_c), EC 3.1.1.45
   4-Carboxymethylenebut-2-en-4-olide + H2O <-> H+ + Maleylacetate  (cytosol)
   Genes: agv:OJF2_09850 or saln:SALB1_1127 or gau:GAU_1240 or pbf:CFX0092_A0902

10. 4-carboxymethylenebut-2-en-4-olide lactonohydrolase (rxn04650_c), EC 3.1.1.45
   2,5-Dichloro-carboxymethylenebut-2-en-4-olide + H2O -> 2,5-Dichloro-4-oxohex-2-enedioate + H+  (cytosol)
   Genes: agv:OJF2_09850 or saln:SALB1_1127 or gau:GAU_1240 or pbf:CFX0092_A0902

11. 2,3,5-trichlorodienelactone lactonohydrolase (rxn15998_c), EC 3.1.1.45
   2,3,5-Trichlorodienelactone + H2O -> 2,3,5-Trichloromaleylacetate + H+  (cytosol)
   Genes: agv:OJF2_09850 or saln:SALB1_1127 or gau:GAU_1240 or pbf:CFX0092_A0902

Genes: buz:AYM40_22975, bcm:Bcenmc03_7003, bdf:WI26_30480, agv:OJF2_09850, saln:SALB1_1127, gau:GAU_1240, pbf:CFX0092_A0902, bum:AXG89_31710, btrm:SAMEA390648702879